One subsystem of EMBL GEMs Halomonas salina B6, a genome-scale metabolic model of Halomonas salina B6: 3 reactions and 2 genes.
The model file names no subsystems; reactions are grouped by the subsystem or pathway that their identifiers have in BiGG, VMH, KEGG or MetaCyc, so a group may be only a fragment of its pathway.

reaction | equation | compartment | EC | gene rule | PMID
HSDx | L-Homoserine + NAD+ <-> L-Aspartate 4-semialdehyde + H+ + NADH | cytosol | 1.1.1.3 | WP_040184952.1 | -
L-allo-Threonine Aldolase | L-Allo-threonine -> Acetaldehyde + Glycine | cytosol | 4.1.2.5 | WP_040184711.1 | -
Threonine aldolase | L-Threonine -> Acetaldehyde + Glycine | cytosol | 4.1.2.5 | WP_040184711.1 | -

Subsystem: Glycine, serine, alanine, and threonine metabolism